# Solute transport > carrier-mediated transport > DMT superfamily > NST-TPT group > nucleotide sugar transporter (UUAT)

Organism: Micromonas commoda
Source: MapMan bin assignment (PLAZA 5.0)

Genes assigned to this bin (3):
- MCO13G573
- MCO07G625
- MCO17G058

Identifier: 24.2.1.1.11
Parent bin: Solute transport > carrier-mediated transport > DMT superfamily > NST-TPT group
